Path2Models BMID000000142311: genome-scale metabolic model of Francisella noatunensis subsp. orientalis (strain Toba 04)
Generated automatically from KEGG and MetaCyc with the SuBliMinaL Toolbox for the Path2Models project (PMID 24180668). The file also holds 710 placeholder transport steps without genes, one for each metabolite, which are not listed.

The model has 669 reactions, 1362 metabolites and 370 genes. Metabolites by compartment: intracellular 665, extracellular 664, biomass 33.
The model assigns no subsystems; reactions are grouped by the KEGG pathway of their KEGG reaction, so a group may be only a fragment of its pathway. Arrows are two-way because the pipeline did not curate directions.

Subsystems (reactions, genes):
- Purine metabolism: 63, 45
- Pyrimidine metabolism: 59, 37
- Fatty acid biosynthesis: 44, 18
- Glycolysis / Gluconeogenesis: 32, 22
- Arginine and proline metabolism: 32, 21
- Pyruvate metabolism: 31, 28
- Amino sugar and nucleotide sugar metabolism: 26, 24
- Phenylalanine, tyrosine and tryptophan biosynthesis: 26, 18
- Citrate cycle (TCA cycle): 23, 19
- Glycine, serine and threonine metabolism: 23, 23
- Alanine, aspartate and glutamate metabolism: 23, 20
- Aminoacyl-tRNA biosynthesis: 23, 26
- Methane metabolism: 21, 20
- Carbon fixation pathways in prokaryotes: 18, 31
- Ubiquinone and other terpenoid-quinone biosynthesis: 18, 9
- Glycerophospholipid metabolism: 18, 15
- Carbon fixation in photosynthetic organisms: 17, 14
- One carbon pool by folate: 17, 9
- Folate biosynthesis: 17, 5
- Pantothenate and CoA biosynthesis: 16, 12
- Pentose phosphate pathway: 15, 11
- Valine, leucine and isoleucine biosynthesis: 15, 4
- Cysteine and methionine metabolism: 14, 10
- Terpenoid backbone biosynthesis: 14, 10
- Nicotinate and nicotinamide metabolism: 13, 8
- Starch and sucrose metabolism: 12, 11
- Peptidoglycan biosynthesis: 12, 8
- Thiamine metabolism: 12, 9
- Porphyrin and chlorophyll metabolism: 12, 11
- Reactions with no subsystem: 11, 18
- Fructose and mannose metabolism: 10, 7
- Valine, leucine and isoleucine degradation: 10, 6
- Glutathione metabolism: 10, 8
- Lipopolysaccharide biosynthesis: 10, 12
- Riboflavin metabolism: 10, 6
- Biotin metabolism: 10, 10
- Vitamin B6 metabolism: 9, 6
- Biosynthesis of unsaturated fatty acids: 8, 11
- Fatty acid degradation: 8, 3
- Butanoate metabolism: 8, 10
- Propanoate metabolism: 7, 9
- Glyoxylate and dicarboxylate metabolism: 7, 10
- Fatty acid elongation: 7, 3
- Streptomycin biosynthesis: 7, 8
- Tyrosine metabolism: 6, 4
- D-Glutamine and D-glutamate metabolism: 6, 7
- Nitrogen metabolism: 6, 6
- Lysine biosynthesis: 6, 5
- Glycerolipid metabolism: 6, 6
- Lipoic acid metabolism: 6, 3
- Galactose metabolism: 5, 7
- Cyanoamino acid metabolism: 5, 5
- Phenylalanine metabolism: 5, 3
- Selenocompound metabolism: 5, 3
- Inositol phosphate metabolism: 4, 2
- C5-Branched dibasic acid metabolism: 4, 4
- Taurine and hypotaurine metabolism: 4, 6
- Polyketide sugar unit biosynthesis: 4, 4
- Lysine degradation: 3, 3
- Tryptophan metabolism: 3, 3
- Glucosinolate biosynthesis: 3, 1
- Histidine metabolism: 3, 2
- Arachidonic acid metabolism: 3, 2
- Nitrotoluene degradation: 3, 2
- Phenylpropanoid biosynthesis: 3, 1
- Pentose and glucuronate interconversions: 2, 2
- Isoquinoline alkaloid biosynthesis: 2, 2
- Tropane, piperidine and pyridine alkaloid biosynthesis: 2, 2
- beta-Alanine metabolism: 2, 2
- D-Alanine metabolism: 2, 3
- Primary bile acid biosynthesis: 2, 1
- Atrazine degradation: 1, 3
- Sulfur metabolism: 1, 1
- Novobiocin biosynthesis: 1, 2
- Benzoxazinoid biosynthesis: 1, 1
- Butirosin and neomycin biosynthesis: 1, 2
- Biosynthesis of vancomycin group antibiotics: 1, 1
- Tetracycline biosynthesis: 1, 4
- Aflatoxin biosynthesis: 1, 4
- Benzoate degradation: 1, 1
- Penicillin and cephalosporin biosynthesis: 1, 1
- Zeatin biosynthesis: 1, 1
- Biosynthesis of ansamycins: 1, 1
- Aminobenzoate degradation: 1, 1
- Phosphonate and phosphinate metabolism: 1, 1
- Toluene degradation: 1, 1

Biomass reaction BIOMASS_REACTION: glycine + L-tyrosine zwitterion + L-aspartate(1-) + L-lysinium(1+) + L-threonine zwitterion + L-isoleucine zwitterion + L-leucine zwitterion + L-valine zwitterion + L-argininium(1+) + L-asparagine zwitterion + glutamate(1-) + L-glutamine zwitterion + L-proline + L-histidine zwitterion + L-alanine zwitterion + L-serine + L-cysteine zwitterion + L-methionine zwitterion + L-phenylalanine + L-tryptophan zwitterion + AMP + GMP(3-) + CMP + UMP(2-) + dAMP + dGMP(2-) + dCMP(2-) + dTMP + glycogen + ATP => ADP + phosphate + biomass